A KEGG organism pathway
Organism: Rhodococcus oxybenzonivorans (Prokaryotes > Bacteria > Actinomycetota > Rhodococcus)
The steps and any description are KEGG's general ones. This genome's genes are matched to them by orthology.
Only part of this genome's gene assignments is listed here.

Genes:
CBI38_13570: proteasome subunit alpha [K03432; EC 3.4.25.1]
CBI38_13565: proteasome subunit beta [K03433; EC 3.4.25.1]

The pathway described above: Proteasome - Rhodococcus oxybenzonivorans
KEGG pathway roz03050
Class: Genetic Information Processing > Folding, sorting and degradation

The proteasome is a protein-destroying apparatus involved in many essential cellular functions, such as regulation of cell cycle, cell differentiation, signal transduction pathways, antigen processing for appropriate immune responses, stress signaling, inflammatory responses, and apoptosis. It is capable of degrading a variety of cellular proteins in a rapid and timely fashion and most substrate proteins are modified by ubiquitin before their degradation by the proteasome. The proteasome is a large protein complex consisting of a proteolytic core called the 20S particle and ancillary factors that regulate its activity in various ways. The most common form is the 26S proteasome containing one 20S core particle and two 19S regulatory particles that enable the proteasome to degrade ubiquitinated proteins by an ATP-dependent mechanism. Another form is the immunoproteasome containing two 11S regulatory particles, PA28 alpha and PA28 beta, which are induced by interferon gamma under the conditions of intensified immune response. Other regulatory particles include PA28 gamma and PA200. Although PA28 gamma also belongs to a family of activators of the 20S proteasome, it is localized within the nucleus and forms a homoheptamer. PA28 gamma has been implicated in the regulation of cell cycle progression and apoptosis. PA200 has been identified as a large nuclear protein that stimulates proteasomal hydrolysis of peptides.
